DTTP biosynthesis in Kosakonia quasisacchari

Class: Pyrimidine metabolism. Proteins placed by automatic annotation (unreviewed entries).

Member: thymidylate synthase (EC 2.1.1.45). Genes: thyA (E0L21_08070, A0A4R0HR95)
  dUMP + (6R)-5,10-methylene-5,6,7,8-tetrahydrofolate = 7,8-dihydrofolate + dTMP [RHEA:12104]
